N-acetylneuraminate degradation in Liparis tanakae

Class: Amino-sugar metabolism. Proteins placed by automatic annotation (unreviewed entries).

Member: N-acylglucosamine 2-epimerase (EC 5.1.3.8). Genes: RENBP (EYF80_036740, A0A4Z2GHL3)
  an N-acyl-D-glucosamine = an N-acyl-D-mannosamine [RHEA:19033]
